Pathway: Ascorbate and aldarate metabolism - Auritidibacter ignavus
KEGG pathway aig00053
Organism: Auritidibacter ignavus (Prokaryotes > Bacteria > Actinomycetota > Auritidibacter)
Projected from a reference pathway through KEGG orthologs, so not all of it need apply to this organism.
Only part of this genome's gene assignments is listed here.
Class: Metabolism > Carbohydrate metabolism

[Reactions]
UDP-glucose => UDP-glucuronate. UDP-glucose + H2O + 2 NAD+ <=> UDP-glucuronate + 2 NADH + 2 H+ (R00286, EC 1.1.1.22). Catalysed by UDPglucose 6-dehydrogenase: QDX25_08510.
D-Glucuronolactone <=> D-Glucarate. D-Glucuronolactone + NAD+ + 2 H2O <=> D-Glucarate + NADH + H+ (R02957, EC 1.2.1.3). Catalysed by aldehyde dehydrogenase (NAD+): QDX25_08745.
2,5-Dioxopentanoate <=> 2-Oxoglutarate. 2,5-Dioxopentanoate + NADP+ + H2O <=> 2-Oxoglutarate + NADPH + H+ (R00264, EC 1.2.1.3). Catalysed by aldehyde dehydrogenase (NAD+): QDX25_08745.
D-Galacturonate => D-Galactaro-1,5-lactone. D-Galacturonate + NAD+ <=> D-Galactaro-1,5-lactone + NADH + H+ (R10841, EC 1.1.1.203). Catalysed by uronate dehydrogenase: QDX25_09595.
